One subsystem of EMBL GEMs Algoriphagus zhangzhouensis DSM 25035, a genome-scale metabolic model of Algoriphagus zhangzhouensis DSM 25035: 3 reactions and 4 genes.
The model file names no subsystems; reactions are grouped by the subsystem or pathway that their identifiers have in BiGG, VMH, KEGG or MetaCyc, so a group may be only a fragment of its pathway.

reaction | equation | compartment | EC | gene rule | PMID
Choline dehydrogenase | Choline + Nicotinamide adenine dinucleotide => Betaine aldehyde + H+ + Nicotinamide adenine dinucleotide - reduced | cytosol | 1.1.1.1 | WP_073571294.1 | -
D amino acid oxidase | D-Alanine + H2O + O2 => Hydrogen peroxide + Ammonium + Pyruvate | cytosol | 1.4.3.3 | WP_073572034.1 or WP_073572290.1 | -
G glutamyltransferase | L-Alanine + Reduced glutathione => Cys-Gly + 5 L Glutamyl L alanine | cytosol | 2.3.2.2 | WP_073570370.1 | -

Genes: WP_073571294.1, WP_073572034.1, WP_073572290.1, WP_073570370.1

Subsystem: Other Amino Acid Metabolism